Organism: Helianthus annuus
Source: MapMan bin assignment (PLAZA 5.0)

Genes assigned to this bin (3):
- HanXRQChr14g0440521
- HanXRQChr16g0530661
- HanXRQChr16g0530671

MapMan bin: Lipid metabolism > glycerolipid biosynthesis > diacylglycerol > phosphatidate phosphatase (LPP-epsilon)
Identifier: 5.2.2.4
Parent bin: Lipid metabolism > glycerolipid biosynthesis > diacylglycerol
